Organism: Pseudoxanthomonas indica. Proteins placed by automatic annotation (unreviewed entries).

Sub-pathway: glycine from L-threonine
Step 1 of 2: L-threonine 3-dehydrogenase (EC 1.1.1.103). Genes: tdh (SAMN06296058_2794, A0A1T5LN35)
  L-threonine + NAD(+) = (2S)-2-amino-3-oxobutanoate + NADH + H(+) [RHEA:13161]
Step 2 of 2: glycine C-acetyltransferase (EC 2.3.1.29). Genes: kbl (SAMN06296058_2759, A0A1T5LMI4)
  glycine + acetyl-CoA = (2S)-2-amino-3-oxobutanoate + CoA [RHEA:20736]

Pathway: L-threonine degradation via oxydo-reductase pathway (amino-acid degradation) in Pseudoxanthomonas indica.
